Urea degradation in Nocardia brasiliensis ATCC 700358

Class: Nitrogen metabolism. Proteins placed by automatic annotation (unreviewed entries).

Sub-pathway: CO(2) and NH(3) from urea (urease route)
Step 1 of 1: urease (EC 3.5.1.5). Genes: ureA (O3I_019625, K0EXV3), ureB (O3I_019630, K0EYF0), ureC (O3I_019635, K0F2P2)
  urea + 2 H2O + H(+) = hydrogencarbonate + 2 NH4(+) [RHEA:20557]
